# Sulfur metabolism - Marinobacterium sediminicola
KEGG pathway msec00920
Organism: Marinobacterium sediminicola (Prokaryotes > Bacteria > other Gammaproteobacteria > Marinobacterium)
Genes are placed on KEGG's reference pathway by orthology. The organism may not use every step.
Class: Metabolism > Energy metabolism

## Cysteine biosynthesis, serine => cysteine (module M00021, complete in this genome)
Step 1: L-Serine => O-Acetyl-L-serine. L-Serine + Acetyl-CoA <=> O-Acetyl-L-serine + CoA (R00586, EC 2.3.1.30). Catalysed by serine O-acetyltransferase: cysE (LN244_03505).
Step 2: O-Acetyl-L-serine + Hydrogen sulfide => L-Cysteine. O-Acetyl-L-serine + Hydrogen sulfide <=> L-Cysteine + Acetate (R00897, EC 2.5.1.47). Catalysed by cysteine synthase: cysK (LN244_05455).

## Assimilatory sulfate reduction, sulfate => H2S (module M00176, partly present)
Step 1: Sulfate <=> Adenylyl sulfate. ATP + Sulfate <=> Diphosphate + Adenylyl sulfate (R00529, EC 2.7.7.4). Catalysed by bifunctional enzyme CysN/CysC: cysN (LN244_11900); sulfate adenylyltransferase subunit 1: cysN (LN244_05715); sulfate adenylyltransferase subunit 2: cysD (LN244_05720), cysD (LN244_11905).
Step 2: Adenylyl sulfate => 3'-Phosphoadenylyl sulfate. ATP + Adenylyl sulfate <=> ADP + 3'-Phosphoadenylyl sulfate (R00509, EC 2.7.1.25). Catalysed by bifunctional enzyme CysN/CysC: cysN.
Step 3: 3'-Phosphoadenylyl sulfate => Sulfite. Thioredoxin + 3'-Phosphoadenylyl sulfate <=> Thioredoxin disulfide + Sulfite + Adenosine 3',5'-bisphosphate (R02021, EC 1.8.4.8). Catalysed by phosphoadenosine phosphosulfate reductase: LN244_05735.
Step 4: Sulfite <=> Hydrogen sulfide. Hydrogen sulfide + 3 NADP+ + 3 H2O <=> Sulfite + 3 NADPH + 3 H+ (R00858, EC 1.8.1.2). Catalysed by sulfite reductase (NADPH) hemoprotein beta-component: LN244_05725.

## Dimethylsulfoniopropionate (DMSP) degradation, demethylation pathway, DMSP => methanethiol (module M00990, partly present)
Step 1: S,S-Dimethyl-beta-propiothetin => 3-(Methylthio)propanoate. Reaction R10333. No gene is listed for this step.
Step 2: 3-(Methylthio)propanoate => 3-(Methylthio)propanoyl-CoA. ATP + 3-(Methylthio)propanoate + CoA <=> AMP + Diphosphate + 3-(Methylthio)propanoyl-CoA (R10820, EC 6.2.1.44). Catalysed by 3-(methylthio)propionyl---CoA ligase: LN244_06485, LN244_12380.
Step 3: 3-(Methylthio)propanoyl-CoA => 3-(Methylthio)acryloyl-CoA. 3-(Methylthio)propanoyl-CoA + Acceptor <=> 3-(Methylthio)acryloyl-CoA + Reduced acceptor (R11130, EC 1.3.99.41). Catalysed by 3-(methylsulfanyl)propanoyl-CoA dehydrogenase: LN244_06515, LN244_09845, LN244_12390.
Step 4: 3-(Methylthio)acryloyl-CoA => Methanethiol + Acetaldehyde. Reaction R10936. No gene is listed for this step.

## Further reactions
  Thiosulfate => Tetrathionate. 2 Thiosulfate + 2 Ferricytochrome c <=> Tetrathionate + 2 Ferrocytochrome c (R00029, EC 1.8.2.2). Catalysed by thiosulfate dehydrogenase: LN244_14425.
  Thiosulfate => Sulfate. Thiosulfate + 5 H2O + 8 Ferricytochrome c <=> 2 Sulfate + 8 Ferrocytochrome c + 10 H+ (R10151). Catalysed by L-cysteine S-thiosulfotransferase: soxA (LN244_09730); L-cysteine S-thiosulfotransferase: soxX (LN244_09745); S-sulfosulfanyl-L-cysteine sulfohydrolase: soxB (LN244_09720); sulfur-oxidizing protein SoxY: LN244_08375, soxY (LN244_09740); sulfur-oxidizing protein SoxZ: soxZ (LN244_09735).
  3'-Phosphoadenylyl sulfate => Adenylyl sulfate. 3'-Phosphoadenylyl sulfate + H2O <=> Adenylyl sulfate + Orthophosphate (R00508, EC 3.1.3.7). Catalysed by 3'(2'), 5'-bisphosphate nucleotidase: cysQ (LN244_11910), cysQ (LN244_12285).
  O-Succinyl-L-homoserine + Hydrogen sulfide => Succinate + L-Homocysteine. O-Succinyl-L-homoserine + Hydrogen sulfide <=> L-Homocysteine + Succinate (R01288, EC 2.5.1.-). Catalysed by O-succinylhomoserine sulfhydrylase: LN244_07450.
  Hydrogen sulfide => Polysulfide. n Hydrogen sulfide + n Quinone <=> Polysulfide + n Hydroquinone (R10152, EC 1.8.5.4). Catalysed by sulfide:quinone oxidoreductase: LN244_04560.
  Thiosulfate => Sulfite. Thiosulfate + Cyanide ion <=> Sulfite + Thiocyanate (R01931, EC 2.8.1.1). Catalysed by thiosulfate/3-mercaptopyruvate sulfurtransferase: LN244_03415; thiosulfate sulfurtransferase: glpE (LN244_13565).
  L-Homoserine => O-Succinyl-L-homoserine. Succinyl-CoA + L-Homoserine <=> CoA + O-Succinyl-L-homoserine (R01777, EC 2.3.1.46). Catalysed by homoserine O-acetyltransferase/O-succinyltransferase: LN244_15570.

## Other genes on the map
  LN244_08415: ABC transporter substrate-binding protein [K15553]
  LN244_08410: ABC transporter permease [K15554]

## Modules complete in this genome
  Cysteine biosynthesis, serine => cysteine (M00021)
  Sulfur oxidation, SOX system, thiosulfate => sulfate (M00595)
